A KEGG organism pathway
Organism: Streptomyces spongiicola (Prokaryotes > Bacteria > Actinomycetota > Streptomyces)
Projected from a reference pathway through KEGG orthologs, so not all of it need apply to this organism.

[Genes]
  secD (DDQ41_01080): protein translocase subunit SecD [K03072]
  DDQ41_09185: protein translocase subunit SecD [K12257]
  DDQ41_01075: protein translocase subunit SecF [K03074]
  DDQ41_18775: preprotein translocase subunit SecE [K03073]
  DDQ41_02330: preprotein translocase subunit SecG [K03075]
  DDQ41_19005: preprotein translocase subunit SecY [K03076]
  yajC (DDQ41_01085): preprotein translocase subunit YajC [K03210]
  DDQ41_07795: hypothetical protein [K03217]
  DDQ41_15785: membrane protein insertase YidC [K03217]
  DDQ41_08535: preprotein translocase subunit SecA [K03070; EC 7.4.2.8]
  DDQ41_23600: signal recognition particle-docking protein FtsY [K03110]
  DDQ41_23635: signal recognition particle protein [K03106; EC 3.6.5.4]
  DDQ41_01655: twin-arginine translocase TatA/TatE family subunit [K03116]
  DDQ41_13120: twin-arginine translocase TatA/TatE family subunit [K03116]
  DDQ41_22715: Sec-independent protein translocase TatB [K03117]
  tatC (DDQ41_01650): twin-arginine translocase subunit TatC [K03118]

Name of this pathway: Bacterial secretion system - Streptomyces spongiicola
KEGG pathway sspo03070
Class: Environmental Information Processing > Membrane transport
